One subsystem of 1206721.4 (emmamglass/ProbioticsAndWomensHealth), a genome-scale metabolic model of Nocardia asiatica NBRC 100129: 6 reactions and 9 genes.
The model file names no subsystems; reactions are grouped by the subsystem or pathway that their identifiers have in BiGG, VMH, KEGG or MetaCyc, so a group may be only a fragment of its pathway.
Gene identifiers with a prefix, such as ncy:NOCYR_3821, appear to be sequence matches in KEGG and can belong to other species.

1. rxn07686, EC 1.3.3.6
   OPC4-CoA + FAD <=> trans-2-Enoyl-OPC4-CoA + FADH2  (cytosol)
   Genes: ncy:NOCYR_3821 or nbr:O3I_017835 or nbr:O3I_024075 or cdo:CDOO_09020

2. rxn07678, EC 1.3.3.6
   OPC8-CoA + FAD <=> trans-2-Enoyl-OPC8-CoA + FADH2  (cytosol)
   Genes: ncy:NOCYR_3821 or nbr:O3I_017835 or nbr:O3I_024075 or cdo:CDOO_09020

3. rxn07682, EC 1.3.3.6
   OPC6-CoA + FAD <=> trans-2-Enoyl-OPC6-CoA + FADH2  (cytosol)
   Genes: ncy:NOCYR_3821 or nbr:O3I_017835 or nbr:O3I_024075 or cdo:CDOO_09020

4. rxn07689, EC 2.3.1.16
   (+)-7-Isojasmonic acid CoA + Acetyl-CoA <=> 3-Oxo-OPC4-CoA + CoA  (cytosol)
   Genes: noz:DMB37_20165 or nbr:O3I_032645 or shy:SHJG_1758 or nad:NCTC11293_01770 or nfa:NFA_46060

5. rxn07681, EC 2.3.1.16
   OPC6-CoA + Acetyl-CoA <=> 3-Oxo-OPC8-CoA + CoA  (cytosol)
   Genes: noz:DMB37_20165 or nbr:O3I_032645 or shy:SHJG_1758 or nad:NCTC11293_01770 or nfa:NFA_46060

6. rxn07685, EC 2.3.1.16
   OPC4-CoA + Acetyl-CoA <=> 3-Oxo-OPC6-CoA + CoA  (cytosol)
   Genes: noz:DMB37_20165 or nbr:O3I_032645 or shy:SHJG_1758 or nad:NCTC11293_01770 or nfa:NFA_46060

Subsystem: alpha-Linolenic acid metabolism